# Enterobacter asburiae 2022CK-00757

Carbohydrate-active enzymes of this genome, by CAZy family (locus or protein name [GenBank protein]).
Taxonomy ID: 61645
Lineage: cellular organisms; Bacteria; Pseudomonadati; Pseudomonadota; Gammaproteobacteria; Enterobacterales; Enterobacteriaceae; Enterobacter; Enterobacter cloacae complex
Glycoside Hydrolases (GH) in 62 proteins; GlycosylTransferases (GT) in 43 proteins; Carbohydrate Esterases (CE) in 6 proteins; Carbohydrate-Binding Modules (CBM) in 11 proteins

GH1
  PTC87_17850 [WDB13565.1]
  PTC87_06945 [WDB15706.1]
  PTC87_18565 (BglA) [WDB13696.1]
  PTC87_14990 (AscB) [WDB13032.1]
  PTC87_00200 [WDB14471.1]
  PTC87_16360 [WDB13286.1]
GH2
  PTC87_19180 (LacZ) [WDB13806.1]
  PTC87_04890 [WDB15343.1]
  PTC87_11485 [WDB12382.1]
GH3
  PTC87_14950 (BglX) [WDB13024.1]
  PTC87_08630 (NagZ) [WDB16594.1]
  PTC87_09275 [WDB16142.1]
GH4
  PTC87_00075 [WDB14448.1]
  PTC87_16660 [WDB13344.1]
  PTC87_09055 [WDB16101.1]
GH8
  PTC87_21515 [WDB14231.1]
  PTC87_21475 (BcsZ) [WDB16696.1]
GH13
  PTC87_10775 [WDB16424.1]
  PTC87_12260 [WDB12531.1]
  PTC87_02225 (TreC) [WDB14846.1]
  PTC87_00745 [WDB14571.1]
  PTC87_11390 (TreY) [WDB12363.1]
  PTC87_13825 (AmyA) [WDB16633.1]
GH18+CBM5+CBM5
  PTC87_07390 [WDB15791.1]
GH19+CBM73
  PTC87_07400 [WDB15793.1]
GH20
  PTC87_02245 [WDB14849.1]
GH23
  PTC87_07395 (IagB) [WDB15792.1]
  PTC87_03085 (SltY) [WDB15004.1]
  PTC87_16795 (MltF) [WDB13371.1]
  PTC87_13060 (EmtA) [WDB12682.1]
  PTC87_18800 (MltC) [WDB16669.1]
GH23+CBM50+CBM50
  PTC87_04100 (MltD) [WDB15191.1]
GH24
  PTC87_01485 [WDB14706.1]
  PTC87_19600 [WDB13882.1]
GH31
  PTC87_07035 [WDB15722.1]
  PTC87_00380 (YicI) [WDB14504.1]
GH32
  PTC87_11545 [WDB12393.1]
GH36
  PTC87_22260 [WDB14356.1]
GH37
  PTC87_13040 [WDB12678.1]
  PTC87_21405 [WDB14213.1]
GH43
  PTC87_03630 [WDB15108.1]
GH65
  PTC87_12225 [WDB12524.1]
GH73
  PTC87_08500 (FlgJ) [WDB15995.1]
  PTC87_00750 [WDB14572.1]
GH77
  PTC87_21080 (MalQ) [WDB14155.1]
GH102
  PTC87_18245 (MltA) [WDB13641.1]
GH103
  PTC87_17770 (MltB) [WDB13549.1]
GH105
  PTC87_13490 [WDB12764.1]
GH108
  PTC87_17310 [WDB13463.1]
GH186
  PTC87_08345 (MdoG) [WDB15964.1]
  PTC87_10840 [WDB16436.1]
GHnc
  PTC87_00105 [WDB14453.1]
  PTC87_23930 [WDB16965.1]
  PTC87_22940 [WDB16840.1]
  PTC87_14180 [WDB12889.1]
  PTC87_08585 (YceG) [WDB16012.1]
GT2
  PTC87_18925 (PgaC) [WDB13762.1]
  PTC87_00500 [WDB14527.1]
  PTC87_21220 [WDB14181.1]
  PTC87_00490 [WDB14525.1]
  PTC87_14705 (WcaA) [WDB12978.1]
  PTC87_11455 [WDB12376.1]
  PTC87_21295 (ArnC) [WDB16691.1]
  PTC87_08350 (MdoH) [WDB15965.1]
  PTC87_14570 [WDB12953.1]
  PTC87_14685 (WcaE) [WDB12975.1]
  PTC87_21485 (BcsA) [WDB14227.1]
  PTC87_00530 [WDB14533.1]
  PTC87_14565 [WDB12952.1]
GT4
  PTC87_14630 (WcaL) [WDB12964.1]
  PTC87_00510 [WDB14529.1]
  PTC87_14660 (WcaI) [WDB12970.1]
  PTC87_00505 [WDB14528.1]
  PTC87_00570 [WDB14541.1]
GT5
  PTC87_21120 (GlgA) [WDB16688.1]
GT9
  PTC87_00515 (RfaQ) [WDB14530.1]
  PTC87_00540 (RfaC) [WDB14535.1]
  PTC87_00545 (RfaF) [WDB14536.1]
GT17
  PTC87_13320 [WDB12731.1]
GT19
  PTC87_03950 (LpxB) [WDB15168.1]
GT20
  PTC87_13630 (OtsA) [WDB12791.1]
GT26
  PTC87_21805 (RffM) [WDB14275.1]
GT28
  PTC87_03490 (MurG) [WDB15081.1]
GT30
  PTC87_00495 (WaaA) [WDB14526.1]
GT35
  PTC87_21085 (MalP) [WDB14156.1]
  PTC87_21115 (GlgP) [WDB14162.1]
GT51
  PTC87_20985 (MrcA) [WDB14136.1]
  PTC87_20200 (MtgA) [WDB13993.1]
  PTC87_16645 (PbpC) [WDB13341.1]
  PTC87_03795 (MrcB) [WDB15137.1]
GT56
  PTC87_21815 [WDB14277.1]
GT83
  PTC87_21280 (ArnT) [WDB14192.1]
GT85
  PTC87_11985 [WDB12480.1]
GT119
  PTC87_06155 (MrdB) [WDB15569.1]
  PTC87_03485 (FtsW) [WDB15080.1]
GT120
  PTC87_21810 (WzyE) [WDB14276.1]
GT121
  PTC87_00525 [WDB14532.1]
GTnc
  PTC87_14695 (WcaC) [WDB12976.1]
  PTC87_17285 [WDB13459.1]
CE4
  PTC87_08035 (PuuE) [WDB16589.1]
CE4+GH153
  PTC87_18920 (PgaB) [WDB13761.1]
CE8
  PTC87_06660 [WDB15649.1]
CE9
  PTC87_06305 (NagA) [WDB15590.1]
CE11
  PTC87_03520 (LpxC) [WDB15087.1]
CEnc
  PTC87_09060 (ChbG) [WDB16102.1]
CBM34+GH13
  PTC87_04580 (MalZ) [WDB15283.1]
CBM48+GH13
  PTC87_21130 (GlgX) [WDB14164.1]
  PTC87_11395 (TreZ) [WDB12364.1]
  PTC87_11385 (GlgX) [WDB16537.1]
CBM50
  PTC87_18005 (NlpD) [WDB13595.1]
  PTC87_18495 (ActS) [WDB13683.1]
  PTC87_13400 (MepM) [WDB12747.1]
CBMnc+GH13
  PTC87_21135 (GlgB) [WDB14165.1]